Riboflavin metabolism in Mycobacterium kansasii ATCC 12478
Subsystem of EMBL GEMs Mycobacterium kansasii ATCC 12478, a genome-scale metabolic model of Mycobacterium kansasii ATCC 12478. It holds 3 reactions and 3 genes.
The model file names no subsystems; reactions are grouped by the subsystem or pathway that their identifiers have in BiGG, VMH, KEGG or MetaCyc, so a group may be only a fragment of its pathway.

1. ACP1 FMN (ACP1_FMN), EC 3.1.3.2
   FMN + H2O → Phosphate + Riboflavin  (cytosol)
   Genes: MKAN_RS19890 [WP_042313825_1]

2. GTP cyclohydrolase II (GTPCII)
   GTP + 3 H2O → Formate + 2 H+ + Diphosphate + 2 5 Diamino 6 hydroxy 4 5 phosphoribosylamino pyrimidine  (cytosol)
   Genes: MKAN_RS25535 [WP_023373172_1]

3. Diaminohydroxyphosphoribosylaminopyrimidine deaminase (DHPPDA)
   H+ + H2O + 2 5 Diamino 6 hydroxy 4 5 phosphoribosylamino pyrimidine → 5-Amino-6-(5'-phosphoribosylamino)uracil + Ammonium  (cytosol)
   Genes: ribD [WP_036392191_1]